RNA biosynthesis > organelle machinery > RNA polymerase activities > plastid-encoded RNA polymerase (PEP) complex > essential co-factor components > component PAP5/TAC12
Coffea canephora, MapMan bin assignment (PLAZA 5.0)

Identifier: 15.6.1.2.2.5
Parent bin: RNA biosynthesis > organelle machinery > RNA polymerase activities > plastid-encoded RNA polymerase (PEP) complex > essential co-factor components

Genes assigned to this bin (1):
- Cc09_g08730
